# DNA damage response > homologous recombination repair (HR) > Smc5-Smc6 complex > NSE2-SMC5-SMC6 subcomplex

Organism: Cucumis sativus
Source: MapMan bin assignment (MapMan store resource 536)

DNA damage response > homologous recombination repair (HR) > Smc5-Smc6 complex > NSE2-SMC5-SMC6 subcomplex > component SMC5 (1):
csav3_7g030750

DNA damage response > homologous recombination repair (HR) > Smc5-Smc6 complex > NSE2-SMC5-SMC6 subcomplex > component SMC6 (1):
- csav3_4g004020

DNA damage response > homologous recombination repair (HR) > Smc5-Smc6 complex > NSE2-SMC5-SMC6 subcomplex > SUMO-ligase component HYP2/NSE2 (1):
- csav3_4g033370

Identifier: 14.3.4.1
Parent bin: DNA damage response > homologous recombination repair (HR) > Smc5-Smc6 complex
Child terms with annotated genes: DNA damage response > homologous recombination repair (HR) > Smc5-Smc6 complex > NSE2-SMC5-SMC6 subcomplex > component SMC5 (1); DNA damage response > homologous recombination repair (HR) > Smc5-Smc6 complex > NSE2-SMC5-SMC6 subcomplex > component SMC6 (1); DNA damage response > homologous recombination repair (HR) > Smc5-Smc6 complex > NSE2-SMC5-SMC6 subcomplex > SUMO-ligase component HYP2/NSE2 (1)
